Receptor: CPK9
Organism: Arabidopsis thaliana
Protein name: Calcium-dependent protein kinase 9

Ligands in cell-cell communication lists:
- AT1G75880: listed by PlantPhoneDB; from STRING